Lipoprotein biosynthesis (signal peptide cleavage) in Buchnera aphidicola (Schlechtendalia chinensis)

Class: Protein modification. Proteins placed by automatic annotation (unreviewed entries).

Other members. Genes: lspA (XW81_00695, A0A172WDA4)
